Nitrogen metabolism - Arthrobacter jinronghuae
KEGG pathway ajr00910
Organism: Arthrobacter jinronghuae (Prokaryotes > Bacteria > Actinomycetota > Arthrobacter)
Projected from a reference pathway through KEGG orthologs, so not all of it need apply to this organism.
Only part of this genome's gene assignments is listed here.
Class: Metabolism > Energy metabolism

[Dissimilatory nitrate reduction, nitrate => ammonia (module M00530, partly present)]
1. Nitrate => Nitrite. Nitrite + Acceptor + H2O <=> Nitrate + Reduced acceptor (R00798, EC 1.7.99.-). Catalysed by nitrate reductase / nitrite oxidoreductase, alpha subunit: N2K98_14220; nitrate reductase / nitrite oxidoreductase, beta subunit: narH (N2K98_14215); nitrate reductase gamma subunit: narI (N2K98_14205). Alternatively: Nitrate + Hydroquinone <=> Nitrite + Quinone + H2O (R09497, EC 1.7.5.1). Catalysed by nitrate reductase / nitrite oxidoreductase, alpha subunit: N2K98_14220; nitrate reductase / nitrite oxidoreductase, beta subunit: narH; nitrate reductase gamma subunit: narI.
2. Nitrite => Ammonia. Reaction R00787 or R05712.

[Further reactions]
Ammonia => L-Glutamine. ATP + L-Glutamate + Ammonia <=> ADP + Orthophosphate + L-Glutamine (R00253, EC 6.3.1.2). Catalysed by glutamine synthetase: N2K98_06935, glnA (N2K98_06995).
L-Glutamate <=> Ammonia. L-Glutamate + NAD+ + H2O <=> 2-Oxoglutarate + Ammonia + NADH + H+ (R00243, EC 1.4.1.2). Catalysed by glutamate dehydrogenase: N2K98_12245.
L-Glutamate <=> Ammonia. L-Glutamate + NADP+ + H2O <=> 2-Oxoglutarate + Ammonia + NADPH + H+ (R00248, EC 1.4.1.13, 1.4.1.4). Catalysed by glutamate dehydrogenase (NADP+): gdhA (N2K98_14325); glutamate synthase (NADPH) large chain: gltB (N2K98_08110); glutamate synthase (NADPH) small chain: N2K98_08115.
L-Glutamine => L-Glutamate. 2 L-Glutamate + NADP+ <=> L-Glutamine + 2-Oxoglutarate + NADPH + H+ (R00114, EC 1.4.1.13). Catalysed by glutamate synthase (NADPH) large chain: gltB; glutamate synthase (NADPH) small chain: N2K98_08115.
CO2 => HCO3-. HCO3- + H+ <=> CO2 + H2O (R10092, EC 4.2.1.1). Catalysed by carbonic anhydrase: N2K98_04495.
2-Nitropropane => Nitrite. Ethylnitronate + Oxygen + Reduced FMN <=> Acetaldehyde + Nitrite + FMN + H2O (R00025, EC 1.13.12.16). Catalysed by nitronate monooxygenase: N2K98_09925.
Formamide => Ammonia + Formate. Formamide + H2O <=> Formate + Ammonia (R00524, EC 3.5.1.49). Catalysed by formamidase: N2K98_01495.
